Polypeptide chain elongation in Nostocoides jenkinsii Ben 74

Class: Protein biosynthesis. Proteins placed by automatic annotation (unreviewed entries).

Other members. Genes: efp (BN13_220010, A0A077MAE8)
